Nucleotide metabolism > purines > extracellular ATP > adenosine proton symporter (ENT3)
Eucalyptus grandis, MapMan bin assignment (PLAZA 5.0)

Identifier: 6.1.6.3
Parent bin: Nucleotide metabolism > purines > extracellular ATP

Genes assigned to this bin (5):
- LOC104442685 (equilibrative nucleotide transporter 3)
- LOC104424835 (equilibrative nucleotide transporter 3)
- LOC104442687 (equilibrative nucleotide transporter 3)
- Eucgr.D00754
- LOC104441105 (equilibrative nucleotide transporter 3)
